AMP biosynthesis via de novo pathway in Faecalicatena contorta

Class: Purine metabolism. Proteins placed by automatic annotation (unreviewed entries).

Sub-pathway: AMP from IMP
Step 1 of 2: adenylosuccinate synthase (EC 6.3.4.4). Genes: purA (SAMN05216529_10381, A0A316AL89)
  IMP + L-aspartate + GTP = N(6)-(1,2-dicarboxyethyl)-AMP + GDP + phosphate + 2 H(+) [RHEA:15753]
Step 2 of 2: adenylosuccinate lyase (EC 4.3.2.2). Genes: SAMN05216529_11382 (A0A315ZRT6)
  N(6)-(1,2-dicarboxyethyl)-AMP = fumarate + AMP [RHEA:16853]
  (2S)-2-[5-amino-1-(5-phospho-beta-D-ribosyl)imidazole-4-carboxamido]succinate = 5-amino-1-(5-phospho-beta-D-ribosyl)imidazole-4-carboxamide + fumarate [RHEA:23920]
